Tricarboxylic acid cycle in Guyparkeria halophila

Class: Carbohydrate metabolism. Proteins placed by automatic annotation (unreviewed entries).

Sub-pathway: isocitrate from oxaloacetate
Step 1 of 2: citrate synthase (unknown stereospecificity) (EC 2.3.3.16); citrate (Si)-synthase (EC 2.3.3.1). Genes: GM160_10910 (A0A6I6CY70)
  oxaloacetate + acetyl-CoA + H2O = citrate + CoA + H(+) [RHEA:16845]
Step 2 of 2: aconitate hydratase (EC 4.2.1.3); 2-methylisocitrate dehydratase (EC 4.2.1.99). Genes: acnB (GM160_07615, A0A6I6D3I0)
  citrate = D-threo-isocitrate [RHEA:10336]
  (2S,3R)-3-hydroxybutane-1,2,3-tricarboxylate = 2-methyl-cis-aconitate + H2O [RHEA:17941]

Sub-pathway: succinate from succinyl-CoA (ligase route)
Step 1 of 1: succinate--CoA ligase (ADP-forming) (EC 6.2.1.5); succinate--CoA ligase (GDP-forming) (EC 6.2.1.4). Genes: sucD (GM160_10845, A0A6I6CYN8), sucC (GM160_10850, A0A6I6D0Z1)
  succinate + ATP + CoA = succinyl-CoA + ADP + phosphate [RHEA:17661]
  GTP + succinate + CoA = succinyl-CoA + GDP + phosphate [RHEA:22120]
